Organism: Micavibrio aeruginosavorus ARL-13. Proteins placed by automatic annotation (unreviewed entries).

Sub-pathway: heme A from heme O
Step 1 of 1: heme a synthase (EC 1.17.99.9). Genes: ctaA (MICA_360, G2KR53)
  Fe(II)-heme o + 2 A + H2O = Fe(II)-heme a + 2 AH2 [RHEA:63388]

Pathway: heme A biosynthesis (porphyrin-containing compound metabolism) in Micavibrio aeruginosavorus ARL-13.
